Cell cycle - Caulobacter - Porphyrobacter sp. LM 6
KEGG pathway porl04112
Organism: Porphyrobacter sp. LM 6 (Prokaryotes > Bacteria > Alphaproteobacteria > Porphyrobacter)
Derived from the reference map by orthology, which does not show that the pathway is active here.
Class: Cellular Processes > Cell growth and death

[Interactions and regulation (reference wiring, genes placed by orthology)]
- dnaA induces expression of BG023_1132 [dnaB].
- BG023_111563 [lon]/BG023_11994 [lon] inhibits BG023_111375 [ccrM].
- The complex of BG023_112767 [clpP] + BG023_112766 [clpX] inhibits BG023_11144 [ctrA].
- The complex of BG023_112767 [clpP] + BG023_112766 [clpX] inhibits BG023_112219 [cpdR].
- BG023_11144 [ctrA] induces expression of BG023_11169 [divK], BG023_111295 [ftsQ], BG023_111297 [ftsZ], BG023_111296 [ftsA], BG023_111290 [ftsW], BG023_111291 [murG], BG023_111375 [ccrM] and BG023_111715 [flp] group (BG023_111715 [flp], BG023_111716 [flp], BG023_11230 [flp], BG023_11697 [flp]).
- BG023_11169 [divK] inhibits BG023_112228 [cckA].
- BG023_112228 [cckA] activates BG023_112756 [chpT] by phosphorylation.
- BG023_112756 [chpT] activates BG023_11144 [ctrA] by phosphorylation.
- BG023_112756 [chpT] inhibits BG023_112219 [cpdR] by phosphorylation.

[Genes]
- BG023_111563: ATP-dependent proteinase, serine peptidase MEROPS family [K01338; EC 3.4.21.53]
- BG023_11994: ATP-dependent Lon protease [K01338; EC 3.4.21.53]
- BG023_112767: ATP-dependent Clp protease proteolytic subunit ClpP [K01358; EC 3.4.21.92]
- dnaA (BG023_111): chromosomal replication initiator protein DnaA [K02313]
- BG023_1132: replicative DNA helicase [K02314; EC 5.6.2.3]
- BG023_111291: UDP-N-acetylglucosamine-N-acetylmuramylpentapeptide N-acetylglucosamine transferase [K02563; EC 2.4.1.227]
- BG023_111715: pilus assembly protein Flp/PilA [K02651]
- BG023_111716: pilus assembly protein Flp/PilA [K02651]
- BG023_11230: pilus assembly protein Flp/PilA [K02651]
- BG023_11697: pilus assembly protein Flp/PilA [K02651]
- BG023_111297: cell division protein FtsZ [K03531]
- BG023_112766: ATP-dependent Clp protease ATP-binding subunit ClpX [K03544]
- BG023_111290: cell division protein FtsW [K03588; EC 2.4.99.28]
- BG023_111295: cell division protein FtsQ [K03589]
- BG023_111296: cell division protein FtsA [K03590]
- BG023_11169: two-component system, cell cycle response regulator DivK [K11443]
- BG023_111589: site-2 protease, metallopeptidase MEROPS family [K11749; EC 3.4.24.-]
- BG023_111375: modification methylase [K13581; EC 2.1.1.72]
- BG023_11144: two component transcriptional regulator, winged helix family [K13584]
- BG023_112228: cell cycle hybrid sensor histidine kinase, CckA family [K13587; EC 2.7.13.3]
- BG023_112756: histidine phosphotransferase ChpT [K13588]
- BG023_112219: two-component system, cell cycle response regulator CpdR [K13589]
